# Citrobacter werkmanii AHM21C2521I-nano

Carbohydrate-active enzymes of this genome, by CAZy family (locus or protein name [GenBank protein]).
Taxonomy ID: 67827
Lineage: cellular organisms; Bacteria; Pseudomonadati; Pseudomonadota; Gammaproteobacteria; Enterobacterales; Enterobacteriaceae; Citrobacter; Citrobacter freundii complex
Glycoside Hydrolases (GH) in 55 proteins; GlycosylTransferases (GT) in 47 proteins; Carbohydrate Esterases (CE) in 4 proteins; Carbohydrate-Binding Modules (CBM) in 8 proteins

GH1 (3): V4P53_00260 [XQP20305.1]; V4P53_05065 [XQP21213.1]; V4P53_03950 (BglA) [XQP21000.1]
GH2 (2): V4P53_18725 [XQP19228.1]; V4P53_03085 [XQP20837.1]
GH3 (2): V4P53_14540 (NagZ) [XQP18460.1]; V4P53_08290 (BglX) [XQP21806.1]
GH4 (1): V4P53_13960 [XQP18354.1]
GH13 (5): V4P53_21375 (TreC) [XQP19720.1]; V4P53_11150 [XQP22327.1]; V4P53_00845 (MalS) [XQP20418.1]; V4P53_21400 [XQP19724.1]; V4P53_09365 (AmyA) [XQP22006.1]
GH18 (1): V4P53_14180 [XQP18394.1]
GH23 (5): V4P53_20655 (SltY) [XQP19588.1]; V4P53_03635 (MltC) [XQP20940.1]; V4P53_10455 (EmtA) [XQP22206.1]; V4P53_06000 (MltF) [XQP21374.1]; V4P53_04090 [XQP21025.1]
GH23+CBM50+CBM50 (1): V4P53_19475 (MltD) [XQP19368.1]
GH24 (2): V4P53_01095 (fragment) [XQP20465.1]; V4P53_09985 [XQP22119.1]
GH31 (4): V4P53_20515 [XQP19561.1]; V4P53_16160 [XQP18756.1]; V4P53_00385 (YicI) [XQP20329.1]; V4P53_23565 [XQP20107.1]
GH32 (2): V4P53_19000 [XQP19282.1]; V4P53_18990 [XQP19280.1]
GH37 (2): V4P53_10470 [XQP22209.1]; V4P53_01105 [XQP20466.1]
GH38 (1): V4P53_21395 [XQP19723.1]
GH43 (1): V4P53_20020 [XQP19466.1]
GH46 (1): V4P53_11415 [XQP22377.1]
GH63 (1): V4P53_03070 (YgjK) [XQP20834.1]
GH65 (1): V4P53_11185 [XQP22334.1]
GH73 (2): V4P53_14765 (FlgJ) [XQP18500.1]; V4P53_00850 [XQP20419.1]
GH77 (1): V4P53_01525 (MalQ) [XQP20549.1]
GH88 (2): V4P53_13045 [XQP18186.1]; V4P53_16895 [XQP18888.1]
GH102 (1): V4P53_04490 (MltA) [XQP21100.1]
GH103 (1): V4P53_05140 (MltB) [XQP21227.1]
GH104 (1): V4P53_13670 [XQP22619.1]
GH105 (1): V4P53_09655 [XQP22057.1]
GH127 (1): V4P53_00750 [XQP20400.1]
GH154 (1): V4P53_16905 [XQP18890.1]
GH186 (2): V4P53_11900 [XQP22453.1]; V4P53_14925 (MdoG) [XQP22635.1]
GHnc (3): V4P53_00145 [XQP22710.1]; V4P53_25165 [XQP22792.1]; V4P53_24680 [XQP22731.1]
GT2 (11): V4P53_08655 (WcaE) [XQP21877.1]; V4P53_08635 (WcaA) [XQP21873.1]; V4P53_05425 [XQP21279.1]; V4P53_15435 [XQP18617.1]; V4P53_00600 [XQP20371.1]; V4P53_19265 [XQP19329.1]; V4P53_17705 [XQP19034.1]; V4P53_00565 [XQP20364.1]; V4P53_04240 (PgaC) (fragment) [XQP21054.1]; V4P53_07665 (ArnC) [XQP21688.1]; V4P53_14920 (MdoH) [XQP18527.1]
GT2+GT25 (1): V4P53_19260 [XQP19328.1]
GT4 (7): V4P53_05435 [XQP21281.1]; V4P53_05430 [XQP21280.1]; V4P53_08680 (WcaI) [XQP21882.1]; V4P53_00535 [XQP20358.1]; V4P53_08710 (WcaL) [XQP21887.1]; V4P53_08735 [XQP21892.1]; V4P53_08745 [XQP21894.1]
GT5 (1): V4P53_01485 (GlgA) [XQP20541.1]
GT8 (3): V4P53_00545 [XQP20360.1]; V4P53_00555 [XQP20362.1]; V4P53_00550 [XQP20361.1]
GT9 (3): V4P53_00575 (RfaC) [XQP20366.1]; V4P53_00560 (RfaQ) [XQP20363.1]; V4P53_00580 (RfaF) [XQP20367.1]
GT19 (1): V4P53_19620 (LpxB) [XQP19391.1]
GT20 (1): V4P53_09560 (OtsA) [XQP22040.1]
GT26 (1): V4P53_23955 (WecG) [XQP20169.1]
GT28 (1): V4P53_20120 (MurG) [XQP19485.1]
GT30 (1): V4P53_00530 (WaaA) [XQP20357.1]
GT35 (3): V4P53_16065 (GlgP) [XQP18738.1]; V4P53_01520 (MalP) [XQP20548.1]; V4P53_01490 (GlgP) [XQP20542.1]
GT51 (4): V4P53_19780 (MrcB) [XQP19422.1]; V4P53_06215 (PbpC) [XQP21415.1]; V4P53_01625 (MrcA) [XQP20569.1]; V4P53_02515 (MtgA) [XQP20729.1]
GT56 (1): V4P53_23965 [XQP20171.1]
GT83 (1): V4P53_07650 (ArnT) [XQP21685.1]
GT119 (2): V4P53_17265 (MrdB) [XQP18954.1]; V4P53_20125 (FtsW) [XQP19486.1]
GT120 (1): V4P53_23960 (WzyE) [XQP20170.1]
GT121 (1): V4P53_00570 [XQP20365.1]
GTnc (2): V4P53_08645 (WcaC) [XQP21875.1]; V4P53_08730 [XQP21891.1]
CE4+GH153 (1): V4P53_04235 (PgaB) [XQP21053.1]
CE8 (1): V4P53_16620 [XQP18846.1]
CE9 (1): V4P53_17105 (NagA) [XQP18929.1]
CE11 (1): V4P53_20090 (LpxC) [XQP19479.1]
CBM34+GH13 (1): V4P53_18430 (MalZ) [XQP19173.1]
CBM48+GH13 (2): V4P53_01475 (GlgX) [XQP20539.1]; V4P53_01470 (GlgB) [XQP20538.1]
CBM50 (4): V4P53_04790 (NlpD) [XQP21159.1]; V4P53_05325 (LysM) [XQP21259.1]; V4P53_09760 (MepM) [XQP22077.1]; V4P53_04020 (ActS) [XQP21013.1]